Organism: Cucumis melo
Source: MuskmelonCyc enzyme list, placed on PMN pathways by enzyme name (computationally predicted pathway/genome database)

Steps:
1. glycerone phosphate + oleoyl-CoA => 1-oleoyl-2-lyso-glycerone phosphate + coenzyme A (EC 2.3.1.42)
   no enzyme is linked to this step in the database
2. 1-oleoyl-2-lyso-glycerone phosphate + NADPH + H+ => 1-oleoyl-sn-glycerol 3-phosphate + NADP+ (EC 1.1.1.101)
   enzyme: 1-acyl dihydroxyacetone phosphate reductase, encoded by MELO3C033005.2, MELO3C023311.2
   follows step 4
3. 1-oleoyl-sn-glycerol 3-phosphate + oleoyl-CoA => bisoleoyl phosphatidate + coenzyme A (EC 2.3.1.51)
   no enzyme is linked to this step in the database
   follows step 4
4. sn-glycerol 3-phosphate + oleoyl-CoA => 1-oleoyl-sn-glycerol 3-phosphate + coenzyme A (EC 2.3.1.15)
   no enzyme is linked to this step in the database
   follows step 5
5. glycerone phosphate + NADH + H+ => sn-glycerol 3-phosphate + NAD+ (EC 1.1.1.8)
   enzyme: glycerol 3-phosphate dehydrogenase, encoded by MELO3C026337.2, MELO3C021604.2, MELO3C005116.2, MELO3C020157.2, MELO3C013547.2, MELO3C035298.2
   enzyme: Glycerol-3-phosphate dehydrogenase, encoded by MELO3C019820.2, MELO3C031064.2

Genes (10): MELO3C033005.2, MELO3C023311.2, MELO3C026337.2, MELO3C021604.2, MELO3C005116.2, MELO3C020157.2, MELO3C013547.2, MELO3C019820.2, MELO3C035298.2, MELO3C031064.2

The pathway described above is: phosphatidate biosynthesis (yeast)

Identifier: PWY-7411
Pathway class: Phospholipid Biosynthesis
Linked pathways: glycerone phosphate -> glycolysis; bisoleoyl phosphatidate -> phospholipid remodeling (phosphatidate) -> diacylglycerol and triacylglycerol biosynthesis -> CDP-diacylglycerol biosynthesis I
Evidence in the reference record: experimental
References: PMID 22910056, 21275641, 9370313, 10617610, 11544256, 1499720, 19150427, 2542283, 9401016, 10049376, 20332534, 16135509, 16267052, 20016004, 8408076, 1767529, 22090344

Summary (from the reference record of this pathway):
Phosphatidate (PA) is a central metabolite for the biosynthesis of triacylglycerols and major phospholipids such as phosphatidylcholine (PC), phosphatidylethanolamine (PE), phosphatidylserine (PS) and phosphatidylinositol (PI), the latter being synthesized through the metabolization of PA via the CDP-diacylglycerol pathway (see CDP-diacylglycerol biosynthesis I) [PMID 20332534]. Phosphatidate is known to be synthesized in yeast [PMID 10049376, 9401016] and mammals [PMID 9370313] by two pathways, one pathway takes the route via sn-glycerol 3-phosphate (G3P) (see phosphatidate biosynthesis II (the glycerol-3-phosphate pathway)) and the other pathway produces phosphatidate through glycerone phosphate (DHAP) (see phosphatidate biosynthesis I (the dihydroxyacetone pathway)). 

The impact of phosphatidate on the regulation of phospholipid biosynthesis has been under investigation for some time. It could be demonstrated that the transcriptional regulation of gene expression in Saccharomyces cerevisiae is subject to the content of phosphatidate in the cell which controls the biochemistry of enzymes active in the synthesis of phospholipids [PMID 21275641]. The formation of diacylglycerol (DAG), a precursor for triacylglycerol (TAG) and phospholipid biosynthesis, is catalyzed both by the triacylglycerol lipase TGL4 [PMID 16135509] and phosphatidate phosphatase PAH1 [PMID 2542283], the former catalyzing the degradation of TAG and the latter forming DAG by dephosphorylation of phosphatidate (PA). Both enzymes are regulated in their activity through a cyclin-dependent kinase (CDK1/CDC28) which phosphorylates both enzymes resulting in the activation of TGL4 and inactivation of PAH1 indicating their control of the flux in the DAG/TAG pathway, the gateway to phospholipids synthesis [PMID 19150427, 22910056]. 

In the G3P pathway glycerone phosphate is reduced to sn-glycerol 3-phosphate which is catalyzed by the NAD-dependent glycerol-3-phosphate dehydrogenase encoded in yeast by GPD1 [PMID 1499720]. Glycerol-3-phosphate is then the substrate for the two enzymes expressing dual glycerol-3-phosphate O-acyltransferase/dihydroxyacetone phosphate acyltransferase activity, i.e. SCT1p and GPT2p [PMID 11544256] which results in the formation of an lyso-phosphatidate. In the DHAP branch the latter enzymes also catalyze the esterification of glycerone phosphate with a fatty acid forming a lyso-glycerone phosphate which is subsequently reduced by the 1-acyl dihydroxyacetone phosphate reductase encoded by AYR1 [PMID 10617610] yielding the corresponding lyso-phosphatidate. In the last step of the pathway lyso-phosphatidate undergoes another acylation which forms the key product for phospholipid biosynthesis, i.e. phosphatidate. Because of the central metabolic position of phosphatidate it is not unexpected that many of the lyso-phospholipid acyltransferases accept lyso-phosphatidate, e.g. 1-oleoyl-sn-glycerol 3-phosphate as substrate and re-esterify it to the corresponding phosphatidate molecular species, e.g. bisoleoyl phosphatidate with varying efficiency. Besides the triacylglycerol lipases TGL4p [PMID 16135509, 16267052, 20332534] and TGL5p [PMID 16135509, 20016004] which also demonstrated oleoyl-CoA:lysophosphatidate acyltransferase (LPAT) activity the major LPATs in Saccharomyces cerevisiae are SLC1p [PMID 8408076, 1767529] and LOA1p [PMID 22090344] which have both a dual location at the endoplasmatic reticulum and lipid droplets in the yeast cell.
